# Coenzyme metabolism > tetrahydrofolate metabolism > tetrahydrofolate (THF) interconversions > 10-formyl-THF synthetase

Organism: Zea mays
Source: MapMan bin assignment (PLAZA 5.0)

Genes assigned to this bin (1):
- LOC541944 (formate--tetrahydrofolate ligase)

Identifier: 7.5.7.1
Parent bin: Coenzyme metabolism > tetrahydrofolate metabolism > tetrahydrofolate (THF) interconversions
